Organism: Micromonospora endophytica. Proteins placed by automatic annotation (unreviewed entries).

Member: glycine hydroxymethyltransferase (EC 2.1.2.1). Genes: glyA (C1I93_06685, A0A2W2CI94)
  (6R)-5,10-methylene-5,6,7,8-tetrahydrofolate + glycine + H2O = (6S)-5,6,7,8-tetrahydrofolate + L-serine [RHEA:15481]
Member: methylenetetrahydrofolate reductase (NADH) (EC 1.5.1.54); methylenetetrahydrofolate reductase [NAD(P)H] (EC 1.5.1.20). Genes: metF (C1I93_20460, A0A2W2C268)
  (6S)-5-methyl-5,6,7,8-tetrahydrofolate + NAD(+) = (6R)-5,10-methylene-5,6,7,8-tetrahydrofolate + NADH + H(+) [RHEA:19821]
Member: methylenetetrahydrofolate dehydrogenase (NADP(+)) (EC 1.5.1.5); methenyltetrahydrofolate cyclohydrolase (EC 3.5.4.9). Genes: folD (C1I93_28300, A0A2W2CC84)
  (6R)-5,10-methylene-5,6,7,8-tetrahydrofolate + NADP(+) = (6R)-5,10-methenyltetrahydrofolate + NADPH [RHEA:22812]
  (6R)-5,10-methenyltetrahydrofolate + H2O = (6R)-10-formyltetrahydrofolate + H(+) [RHEA:23700]

Pathway: tetrahydrofolate interconversion (one-carbon metabolism) in Micromonospora endophytica.
